EMBL GEMs Cupriavidus necator N 1: Lipids
Organism: Cupriavidus necator N 1
6 reactions and 6 genes.
The model file names no subsystems; reactions are grouped by the subsystem or pathway that their identifiers have in BiGG, VMH, KEGG or MetaCyc, so a group may be only a fragment of its pathway.

- Acetyl-CoA + Decanoyl CoA <=> 3-Oxododecanoyl-CoA + CoA in the cytosol. Acetyl CoA C acyltransferase  decanoyl CoA (EC 2.3.1.16), encoded by WP_041227734.1.
- Acetyl-CoA + Dodecanoyl CoA n C120CoA <=> 3-Oxotetradecanoyl-CoA + CoA in the cytosol. Acetyl CoA C acyltransferase  dodecanoyl CoA, encoded by WP_041227734.1.
- O2 + 2 2-Methylbutanoyl-CoA => 2 H2O + 2 Trans-2-Methylbut-2-enoyl-CoA in the cytosol. Acyl CoA dehydrogenase  2 methylbutnoyl CoA (EC 1.3.99.2), encoded by WP_013953451.1 or WP_013954077.1.
- NAD+ + Decanoyl CoA <=> Trans-Dec-2-enoyl-CoA + H+ + NADH in the cytosol. Acyl CoA dehydrogenase  decanoyl CoA (EC 1.1.1, 1.3.99.3), encoded by WP_013952612.1 or WP_013952988.1.
- NAD+ + Dodecanoyl CoA n C120CoA <=> H+ + NADH + Trans Dodec 2 enoyl CoA in the cytosol. Acyl CoA dehydrogenase  dodecanoyl CoA, encoded by WP_013952612.1 or WP_013952988.1.
- NAD+ + 3-Hydroxy-2-methylpropanoate => H+ + NADH + S Methylmalonate semialdehyde in the cytosol. 3 hydroxyacyl CoA dehydrogenase, encoded by WP_013955549.1.

Genes: WP_041227734.1, WP_013953451.1, WP_013954077.1, WP_013952612.1, WP_013952988.1, WP_013955549.1